Chloroalkane and chloroalkene degradation in unclassified Clostridiales 5 (metagenomic species pangenome msp_0761)
Subsystem of Gut microbiome atlas model msp_0761, a genome-scale metabolic model of unclassified Clostridiales 5 (metagenomic species pangenome msp_0761). It holds 5 reactions.
The model file names no subsystems; reactions are grouped by the subsystem or pathway that their identifiers have in BiGG, VMH, KEGG or MetaCyc, so a group may be only a fragment of its pathway.

reaction | equation | compartment | EC | gene rule | PMID
rxn03596: 1,2-Dichloroethane halidohydrolase | H2O + Dutch liquid ⇌ H+ + Cl- + 2-Chloroethanol | cytosol | 3.8.1.5 | - | -
rxn03668: trans-1,3-Dichloropropene chlorohydrolase | H2O + trans-1,3-Dichloropropene ⇌ H+ + Cl- + trans-3-Chloro-2-propene-1-ol | cytosol | 3.8.1.5 | - | -
rxn03669: cis-1,3-Dichloropropene chlorohydrolase | H2O + cis-1,3-Dichloropropene ⇌ H+ + Cl- + cis-3-Chloro-2-propene-1-ol | cytosol | 3.8.1.5 | - | -
rxn14089: cis-3-Chloro-2-propene-1-ol:NAD+ oxidoreductase | NAD + cis-3-Chloro-2-propene-1-ol ⇌ NADH + H+ + cis-3-Chloroallyl aldehyde | cytosol | 1.1.1.1 | - | -
rxn14054: trans-3-Chloro-2-propene-1-ol:NAD+ oxidoreductase | NAD + trans-3-Chloro-2-propene-1-ol ⇌ NADH + H+ + 3-Chloroallyl aldehyde | cytosol | 1.1.1.1 | - | -